Molybdopterin biosynthesis in Brachypodium distachyon

Class: Cofactor biosynthesis. Proteins placed by automatic annotation (unreviewed entries).

Member: molybdopterin synthase (EC 2.8.1.12). Genes: LOC104584667 (I1IPN9)
  2 [molybdopterin-synthase sulfur-carrier protein]-C-terminal-Gly-aminoethanethioate + cyclic pyranopterin phosphate + H2O = molybdopterin + 2 [molybdopterin-synthase sulfur-carrier protein]-C-terminal Gly-Gly + 2 H(+) [RHEA:26333]
Member: molybdopterin molybdotransferase (EC 2.10.1.1); molybdopterin adenylyltransferase (EC 2.7.7.75). Genes: LOC100824656 (I1J2Y0)
  adenylyl-molybdopterin + molybdate = Mo-molybdopterin + AMP + H(+) [RHEA:35047]
  molybdopterin + ATP + H(+) = adenylyl-molybdopterin + diphosphate [RHEA:31331]
Member: molybdopterin-synthase adenylyltransferase (EC 2.7.7.80); molybdopterin synthase sulfurtransferase (EC 2.8.1.11). Genes: LOC100842319 (I1H0M3)
  [molybdopterin-synthase sulfur-carrier protein]-C-terminal Gly-Gly + ATP + H(+) = [molybdopterin-synthase sulfur-carrier protein]-C-terminal Gly-Gly-AMP + diphosphate [RHEA:43616]
  [molybdopterin-synthase sulfur-carrier protein]-C-terminal Gly-Gly-AMP + S-sulfanyl-L-cysteinyl-[cysteine desulfurase] + AH2 = [molybdopterin-synthase sulfur-carrier protein]-C-terminal-Gly-aminoethanethioate + L-cysteinyl-[cysteine desulfurase] + A + AMP + 2 H(+) [RHEA:48612]
Member: cyclic pyranopterin monophosphate synthase (EC 4.6.1.17). Genes: BRADI_5g12400v3 (A0A0Q3H435)
  (8S)-3',8-cyclo-7,8-dihydroguanosine 5'-triphosphate = cyclic pyranopterin phosphate + diphosphate [RHEA:49580]
Member: cyclic pyranopterin monophosphate synthase (EC 4.6.1.17); GTP 3',8-cyclase (EC 4.1.99.22). Genes: LOC100846904 (A0A0Q3IKH8)
  (8S)-3',8-cyclo-7,8-dihydroguanosine 5'-triphosphate = cyclic pyranopterin phosphate + diphosphate [RHEA:49580]
  GTP + AH2 + S-adenosyl-L-methionine = (8S)-3',8-cyclo-7,8-dihydroguanosine 5'-triphosphate + 5'-deoxyadenosine + L-methionine + A + H(+) [RHEA:49576]
Other members. Genes: LOC100845715 (I1IAL0)
